# External stimuli response > symbiont

Organism: Quercus lobata
Source: MapMan bin assignment (PLAZA 5.0)

External stimuli response > symbiont > symbiosis signalling pathway (29):
- LOC115963455 (protein NLP8-like)
- LOC115977546 (ion channel DMI1-like)
- QL01p008776
- LYK4 (protein kinase family protein / peptidoglycan-binding LysM domain-containing protein)
- QL06p015078
- QL02p026941
- LOC115957026 (ethylene-responsive transcription factor ERF086-like)
- LOC115967209 (protein NLP2-like)
- QL02p100314
- LOC115951702 (ethylene-responsive transcription factor ERN1-like)
- LOC115950808 (lysM domain receptor-like kinase 4)
- QL02p014633
- QL03p040455
- LOC115964512 (ethylene-responsive transcription factor ERF112-like)
- QL03p014285
- QL02p016309
- QL10p051929
- QL04p050706
- QL10p013606
- QL10p057078
- LOC115995057 (serine/threonine receptor-like kinase NFP)
- QL03p069808
- LOC115957246 (ethylene-responsive transcription factor ERN1-like)
- QL10p051985
- QL05p004256
- LOC115974640 (protein NLP2-like)
- QL04p050714
- LOC115975241 (protein NLP6-like)
- QL02p011702

External stimuli response > symbiont > arbuscule branching (2):
- LOC115964241 (GRAS family protein RAM1-like)
- LOC115987153 (GRAS family protein RAM1-like)

External stimuli response > symbiont > lipid biosynthesis (2):
- LOC115979444 (glycerol-3-phosphate acyltransferase RAM2-like)
- LOC115982917 (glycerol-3-phosphate acyltransferase RAM2-like)

Identifier: 26.10
Parent bin: External stimuli response
Child terms with annotated genes: External stimuli response > symbiont > symbiosis signalling pathway (29); External stimuli response > symbiont > arbuscule branching (2); External stimuli response > symbiont > lipid biosynthesis (2)
